One subsystem of EMBL GEMs Crossiella equi NRRL B 24104, a genome-scale metabolic model of Crossiella equi NRRL B 24104: 7 reactions and 5 genes.
The model file names no subsystems; reactions are grouped by the subsystem or pathway that their identifiers have in BiGG, VMH, KEGG or MetaCyc, so a group may be only a fragment of its pathway.

reaction | equation | compartment | EC | gene rule | PMID
Benzyl alcohol dehydrogenase | NAD+ + Benzyl alcohol ⇌ H+ + NADH + Benzaldehyde | cytosol | 1.1.1.90 | WP_086780574.1 | -
Benzaldehyde dehydrogenase | H2O + NAD+ + Benzaldehyde → 2 H+ + NADH + Benzoate | cytosol | 1.2.1.29 | WP_086789469.1 | -
Benzoate CoA ligase | ATP + CoA + 4 H+ + Benzoate → AMP + Diphosphate + Benzoyl-CoA | cytosol | 6.2.1.25 | WP_086788122.1 | -
Succinyl:benzoate CoA transferase | 4 H+ + Succinyl-CoA + Benzoate ⇌ Succinate + Benzoyl-CoA | cytosol | - | WP_086783740.1 | -
Succinyl:4-hydroxybenzoate CoA transferase | 4-Hydroxybenzoate + Succinyl-CoA ⇌ Succinate + 4 hydroxybenoyl CoA | cytosol | - | WP_086783740.1 | -
VNDH 2 | H2O + NAD+ + 4-Hydroxybenzaldehyde → 4-Hydroxybenzoate + 2 H+ + NADH | cytosol | 1.2.1.64 | WP_086789469.1 or WP_086789823.1 | -
4-hydroxybenzoate--coenzyme A ligase | 4-Hydroxybenzoate + ATP + CoA → AMP + Diphosphate + 4 hydroxybenoyl CoA | cytosol | 6.2.1.27 | WP_086788122.1 | -

Subsystem: Aromatic Compound degradation